Protein biosynthesis > ribosome biogenesis > large ribosomal subunit (LSU) > LSU proteome > component RPL10a
Malus domestica, MapMan bin assignment (PLAZA 5.0)

Identifier: 17.1.2.1.10
Parent bin: Protein biosynthesis > ribosome biogenesis > large ribosomal subunit (LSU) > LSU proteome

Genes assigned to this bin (5):
MD14G1002800, MD05G1199000, MD14G1022900, MD12G1036100, MD03G1143900
